UDP-N-acetyl-alpha-D-glucosamine biosynthesis in Loxia curvirostra

Class: Nucleotide-sugar biosynthesis. Proteins placed by automatic annotation (unreviewed entries).

Sub-pathway: N-acetyl-alpha-D-glucosamine 1-phosphate from alpha-D-glucosamine 6-phosphate (route I)
Step 1 of 2: glucosamine-phosphate N-acetyltransferase (EC 2.3.1.4). Genes: Gnpnat1 (LOXCUR_R14603, A0A7K7ISL8)
  D-glucosamine 6-phosphate + acetyl-CoA = N-acetyl-D-glucosamine 6-phosphate + CoA + H(+) [RHEA:10292]
Step 2 of 2: phosphoacetylglucosamine mutase (EC 5.4.2.3). Genes: Pgm3 (LOXCUR_R02943, A0A7K7IVQ2)
  N-acetyl-alpha-D-glucosamine 1-phosphate = N-acetyl-D-glucosamine 6-phosphate [RHEA:23804]

Sub-pathway: alpha-D-glucosamine 6-phosphate from D-fructose 6-phosphate
Step 1 of 1: glutamine--fructose-6-phosphate transaminase (isomerizing) (EC 2.6.1.16). Genes: Gfpt2 (LOXCUR_R00064, A0A7K7IEP5), Gfpt1 (LOXCUR_R10132, A0A7K7IRY4)
  D-fructose 6-phosphate + L-glutamine = D-glucosamine 6-phosphate + L-glutamate [RHEA:13237]
